A KEGG organism pathway
Organism: Promethearchaeum syntrophicum (Prokaryotes > Archaea > Promethearchaeota > Promethearchaeum)
Derived from the reference map by orthology, which does not show that the pathway is active here.

Genes
* mutS (DSAG12_00231): DNA mismatch repair protein MutS [K03555]
* mutS2_1 (DSAG12_00554): DNA-binding protein MutS2 [K07456]
* mutS2_2 (DSAG12_02322): DNA-binding protein MutS2 [K07456]
* mutL (DSAG12_00200): DNA mismatch repair protein [K03572]
* DSAG12_00303: DNA-dependent helicase II [K03657; EC 5.6.2.4]
* DSAG12_00150: ssDNA exonuclease RecJ [K07462; EC 3.1.-.-]
* DSAG12_00243: DHH family protein [K07462; EC 3.1.-.-]
* DSAG12_00991: DHH family protein [K07462; EC 3.1.-.-]
* DSAG12_00207: DNA adenine methylase [K06223; EC 2.1.1.72]
* pcn (DSAG12_03812): DNA polymerase sliding clamp [K04802]
* rpa (DSAG12_00658): Replication factor A [K07466]

The pathway described above: Mismatch repair - Promethearchaeum syntrophicum
KEGG pathway psyt03430
Class: Genetic Information Processing > Replication and repair
